A KEGG organism pathway
Organism: Oscillibacter valericigenes (Prokaryotes > Bacteria > Clostridia > Oscillibacter)
The steps and any description are KEGG's general ones. This genome's genes are matched to them by orthology.

[Reactions]
- Phosphatidate => CDP-diacylglycerol. CTP + Phosphatidate <=> Diphosphate + CDP-diacylglycerol (R01799, EC 2.7.7.41). Catalysed by phosphatidate cytidylyltransferase: cdsA (OBV_19410).
- sn-Glycero-3-phosphocholine => sn-Glycerol 3-phosphate + Choline. sn-Glycero-3-phosphocholine + H2O <=> Choline + sn-Glycerol 3-phosphate (R01030, EC 3.1.4.46). Catalysed by glycerophosphoryl diester phosphodiesterase: glpQ (OBV_11850).
- sn-Glycerol 3-phosphate <=> Glycerone phosphate. sn-Glycerol 3-phosphate + NAD+ <=> Glycerone phosphate + NADH + H+ (R00842, EC 1.1.1.94). Catalysed by glycerol-3-phosphate dehydrogenase (NAD(P)+): gpsA (OBV_20760).
- 1-Acyl-sn-glycerol 3-phosphate => Phosphatidate. Phosphatidate + CoA <=> 1-Acyl-sn-glycerol 3-phosphate + Acyl-CoA (R02241, EC 2.3.1.51). Catalysed by 1-acyl-sn-glycerol-3-phosphate acyltransferase: plsC (OBV_23440).
- sn-Glycerol 3-phosphate <=> Glycerone phosphate. sn-Glycerol 3-phosphate + NADP+ <=> Glycerone phosphate + NADPH + H+ (R00844, EC 1.1.1.94). Catalysed by glycerol-3-phosphate dehydrogenase (NAD(P)+): gpsA.
- sn-Glycerol 3-phosphate => 1-Acyl-sn-glycerol 3-phosphate. Acyl phosphate + sn-Glycerol 3-phosphate <=> 1-Acyl-sn-glycerol 3-phosphate + Orthophosphate (R12241, EC 2.3.1.275). Catalysed by acyl phosphate:glycerol-3-phosphate acyltransferase: OBV_20750.
- sn-Glycero-3-phosphoethanolamine => Ethanolamine + sn-Glycerol 3-phosphate. sn-Glycero-3-phosphoethanolamine + H2O <=> Ethanolamine + sn-Glycerol 3-phosphate (R01470, EC 3.1.4.46). Catalysed by glycerophosphoryl diester phosphodiesterase: glpQ.
- CDP-diacylglycerol => Phosphatidylglycerophosphate. CDP-diacylglycerol + sn-Glycerol 3-phosphate <=> CMP + Phosphatidylglycerophosphate (R01801, EC 2.7.8.5). Catalysed by CDP-diacylglycerol---glycerol-3-phosphate 3-phosphatidyltransferase: OBV_30840, OBV_31970, pgsA (OBV_36080).
- CDP-diacylglycerol + Phosphatidylglycerol => Cardiolipin. Phosphatidylglycerol + CDP-diacylglycerol <=> Cardiolipin + CMP (R02030, EC 2.7.8.41). Catalysed by cardiolipin synthase (CMP-forming): OBV_21200.
- Phosphatidylglycerol => Cardiolipin. 2 Phosphatidylglycerol <=> Cardiolipin + Glycerol (R07390, EC 2.7.8.-). Catalysed by cardiolipin synthase A/B: cls (OBV_27740).

The pathway described above: Glycerophospholipid metabolism - Oscillibacter valericigenes
KEGG pathway ova00564
Class: Metabolism > Lipid metabolism
